Organism: Oryza sativa japonica Nipponbare
Source: RiceCyc 3.0 (computationally predicted pathway/genome database)

Reaction steps:
1. umbelliferone + dimethylallyl-PP => demethylsuberosin + diphosphate (EC 2.5.1.-)
   enzyme: prenyltransferase, encoded by LOC_Os12g08070.1 (LOC_OS12G08070.1), LOC_Os08g29970.1 (LOC_OS08G29970.1), LOC_Os08g29910.1 (LOC_OS08G29910.1), LOC_Os08g23320.1 (LOC_OS08G23320.1), LOC_Os05g23950.1 (LOC_OS05G23950.1), LOC_Os04g14190.1 (LOC_OS04G14190.1), LOC_Os04g14110.1 (LOC_OS04G14110.1), LOC_Os03g09060.1 (LOC_OS03G09060.1), LOC_Os02g39290.1 (LOC_OS02G39290.1)
   follows step 5
2. demethylsuberosin + O2 + NADPH => marmesin + NADP+ + H2O (EC 1.14.14.66)
   no enzyme is linked to this step in the database
3. marmesin + NADPH + O2 => psoralen + NADP+ + acetone + H2O (EC 1.14.14.141)
   no enzyme is linked to this step in the database
4. psoralen + NADPH + H2O => bergaptol + NADP+
   no enzyme is linked to this step in the database
5. bergaptol + S-adenosyl-L-methionine => bergapten + S-adenosyl-L-homocysteine (EC 2.1.1.69)
   no enzyme is linked to this step in the database

Genes (9): LOC_Os12g08070.1, LOC_Os08g29970.1, LOC_Os08g29910.1, LOC_Os08g23320.1, LOC_Os05g23950.1, LOC_Os04g14190.1, LOC_Os04g14110.1, LOC_Os03g09060.1, LOC_Os02g39290.1

Pathway name: linear furanocoumarin biosynthesis

Identifier: PWY-5365
Pathway class: Coumarins
Expected taxonomic range: Magnoliophyta
Evidence: computational
